Transport in Lactobacillus alimentarius DSM 20249
Subsystem of EMBL GEMs Lactobacillus alimentarius DSM 20249, a genome-scale metabolic model of Lactobacillus alimentarius DSM 20249. It holds 82 reactions and 79 genes.
The model file names no subsystems; reactions are grouped by the subsystem or pathway that their identifiers have in BiGG, VMH, KEGG or MetaCyc, so a group may be only a fragment of its pathway.

1. 2  hydroxymethyl phenol transport inout via proton symport
   H+ [extracellular space] + 2 Hydroxymethyl phenol [extracellular space] ⇌ H+ [cytosol] + 2 Hydroxymethyl phenol [cytosol]

2. 4-hydroxy-L-threonine transport
   4-Hydroxy-L-threonine [extracellular space] ⇌ 4-Hydroxy-L-threonine [periplasm]

3. L arabinitol transport via passive diffusion
   L Arabinitol [extracellular space] ⇌ L Arabinitol [cytosol]

4. Arbutin transport via PEPPyr PTS
   Phosphoenolpyruvate [cytosol] + Arbutin [extracellular space] → Arbutin 6-phosphate [cytosol] + Pyruvate [cytosol]
   Genes: WP_057736766.1 and WP_057736768.1 and WP_057739239.1

5. Calcium efflux  via ABC system, EC 3.6.3, 3.6.3.8
   ATP [cytosol] + Calcium [cytosol] + H2O [cytosol] → ADP [cytosol] + H+ [cytosol] + Phosphate [cytosol] + Calcium [extracellular space]
   Genes: WP_057740353.1

6. Cadmium transport out via ABC system, EC 3.6.3.46
   ATP [cytosol] + Cadmium [cytosol] + H2O [cytosol] → ADP [cytosol] + H+ [cytosol] + Phosphate [cytosol] + Cadmium [extracellular space]
   Genes: WP_057738121.1 or WP_057739001.1 or WP_057740369.1

7. Cadminum transport out via antiport
   Cadmium [cytosol] + H+ [extracellular space] + Potassium [extracellular space] → H+ [cytosol] + Potassium [cytosol] + Cadmium [extracellular space]
   Genes: WP_057739114.1

8. Cellobiose transport via PEP:Pyr PTS
   Phosphoenolpyruvate [cytosol] + Cellobiose [extracellular space] → Pyruvate [periplasm] + 6pgg c [cytosol]
   Genes: WP_057739352.1

9. Choline transport via ABC system
   ATP [cytosol] + H2O [cytosol] + Choline [extracellular space] → ADP [cytosol] + Choline [cytosol] + H+ [cytosol] + Phosphate [cytosol]
   Genes: WP_057739228.1 and WP_057739229.1

10. Citrate transport via acetate antiport
   Acetate [cytosol] + Citrate [extracellular space] → Citrate [cytosol] + Acetate [extracellular space]
   Genes: WP_057736960.1

11. Cobalt transport via ABC system
   ATP [cytosol] + H2O [cytosol] + Co2+ [extracellular space] → ADP [cytosol] + Co2+ [cytosol] + H+ [cytosol] + Phosphate [cytosol]
   Genes: WP_057738776.1 and WP_057738778.1 and WP_057738829.1

12. COAt
   Coenzyme A [extracellular space] ⇌ Coenzyme A [cytosol]

13. L-carnitine transport via ABC system
   ATP [cytosol] + H2O [cytosol] + L-Carnitine [extracellular space] → ADP [cytosol] + L-Carnitine [cytosol] + H+ [cytosol] + Phosphate [cytosol]
   Genes: WP_057739228.1 and WP_057739229.1

14. Copper export via ATPase, EC 3.6.3.4
   ATP [cytosol] + Cu2+ [cytosol] + H2O [cytosol] → ADP [cytosol] + H+ [cytosol] + Phosphate [cytosol] + Cu2+ [extracellular space]
   Genes: WP_057736966.1 or WP_057737275.1

15. Diacetyl transport out via proton antiport
   H+ [extracellular space] + Diacetyl [cytosol] → H+ [cytosol] + Diacetyl [extracellular space]

16. D-alanine transport via proton symport
   D-Alanine [extracellular space] + H+ [extracellular space] ⇌ D-Alanine [cytosol] + H+ [cytosol]
   Genes: WP_057737371.1 or WP_057738128.1

17. Dodecanoate transport via proton symport
   Dodecanoate (n-C12:0) [periplasm] + H+ [periplasm] → Dodecanoate (n-C12:0) [cytosol] + H+ [cytosol]

18. Dextrin transport in via proton symport
   H+ [extracellular space] + Dextrin [extracellular space] → H+ [cytosol] + Dextrin [cytosol]

19. Dihydroxyacetone transport via facilitated diffusion
   Dihydroxyacetone [extracellular space] ⇌ Dihydroxyacetone [cytosol]

20. Dipeptide transport via ABC system  cgly
   ATP [cytosol] + H2O [cytosol] + Cys-Gly [extracellular space] → ADP [cytosol] + Cys-Gly [cytosol] + H+ [cytosol] + Phosphate [cytosol]
   Genes: WP_057738084.1 and WP_057738086.1 and WP_057738088.1 and WP_057738090.1

21. D-serine transport via proton symport
   H+ [extracellular space] + D-Serine [extracellular space] ⇌ H+ [cytosol] + D-Serine [cytosol]
   Genes: WP_057737371.1 or WP_057738128.1

22. Iron (II) transport via ABC system
   ATP [cytosol] + H2O [cytosol] + Fe2+ [extracellular space] → ADP [cytosol] + Fe2+ [cytosol] + H+ [cytosol] + Phosphate [cytosol]
   Genes: WP_057737428.1

23. Folate transport via proton simport
   H+ [extracellular space] + Folate [extracellular space] ⇌ H+ [cytosol] + Folate [cytosol]

24. Formate transport in via proton symport
   Formate [extracellular space] + H+ [extracellular space] → Formate [cytosol] + H+ [cytosol]
   Genes: WP_057737981.1

25. D-fructose transport via PEP:Pyr PTS
   Phosphoenolpyruvate [cytosol] + D-Fructose [extracellular space] → D-Fructose 1-phosphate [cytosol] + Pyruvate [cytosol]
   Genes: WP_057737299.1 or WP_057739405.1 or (WP_057737182.1 and WP_057737504.1) or (WP_057736766.1 and WP_057736768.1 and WP_057739405.1)

26. Fumarate reversible transport via symport
   Fumarate [extracellular space] + H+ [extracellular space] ⇌ Fumarate [cytosol] + H+ [cytosol]
   Genes: WP_057738460.1

27. Glucose-6-phosphate transport via phosphate antiport
   2 Phosphate [cytosol] + D-Glucose 6-phosphate [extracellular space] → D-Glucose 6-phosphate [cytosol] + 2 Phosphate [extracellular space]
   Genes: WP_083477953.1

28. Galactitol transport via PEP:Pyr PTS
   Phosphoenolpyruvate [cytosol] + Galactitol [extracellular space] → Galactitol 1-phosphate [cytosol] + Pyruvate [cytosol]

29. D-glucosamine transport via PEP:Pyr PTS
   Phosphoenolpyruvate [cytosol] + D-Glucosamine [extracellular space] → D-Glucosamine 6-phosphate [cytosol] + Pyruvate [cytosol]
   Genes: WP_057736766.1 and WP_057736768.1 and WP_057738413.1

30. D gluconate transport via proton symport
   H+ [extracellular space] + D Gluconate [extracellular space] → H+ [cytosol] + D Gluconate [cytosol]
   Genes: WP_057739189.1

31. D-gluconate transport via proton symport, reversible
   D-Gluconate [extracellular space] + H+ [extracellular space] ⇌ D-Gluconate [cytosol] + H+ [cytosol]
   Genes: WP_057739189.1

32. D-glucose transport via PEP:Pyr PTS
   Phosphoenolpyruvate [cytosol] + D-Glucose [extracellular space] → D-Glucose 6-phosphate [cytosol] + Pyruvate [cytosol]
   Genes: WP_057736766.1 and WP_057736768.1 and WP_057738413.1

33. L-glutamine transport via ABC system, EC 3.6.3.21
   ATP [cytosol] + H2O [cytosol] + L-Glutamine [extracellular space] → ADP [cytosol] + L-Glutamine [cytosol] + H+ [cytosol] + Phosphate [cytosol]
   Genes: (WP_057736676.1 and WP_057736678.1 and WP_057736680.1) or (WP_057736682.1 and WP_057736684.1 and WP_057736686.1 and WP_057736688.1) or (WP_057738048.1 and WP_057738050.1 and WP_057738052.1 and WP_057738054.1)

34. Glucan transport via ATP transporter
   ATP [cytosol] + H2O [cytosol] + Beta-1,3/1,4-glucan (Barley, n=6, Glc beta1->3,4 Glc) [extracellular space] → ADP [cytosol] + H+ [cytosol] + Phosphate [cytosol] + Beta-1,3/1,4-glucan (Barley, n=6, Glc beta1->3,4 Glc) [cytosol]

35. Glucan transport via ATP transporter
   ATP [cytosol] + H2O [cytosol] + Beta-1,3/1,4-glucan (Barley, n=4, Glc beta1->3,4 Glc) [extracellular space] → ADP [cytosol] + H+ [cytosol] + Phosphate [cytosol] + Beta-1,3/1,4-glucan (Barley, n=4, Glc beta1->3,4 Glc) [cytosol]

36. L glutamate transport via proton symport  reversible
   L-Glutamate [extracellular space] + H+ [extracellular space] ⇌ L-Glutamate [cytosol] + H+ [cytosol]
   Genes: WP_057739071.1

37. Na+/glutamate symport
   L-Glutamate [extracellular space] + Sodium [extracellular space] → L-Glutamate [cytosol] + Sodium [cytosol]
   Genes: WP_057739071.1

38. Glycine betaine transport via ABC system
   ATP [cytosol] + H2O [cytosol] + Glycine betaine [extracellular space] → ADP [cytosol] + Glycine betaine [cytosol] + H+ [cytosol] + Phosphate [cytosol]
   Genes: (WP_057739228.1 and WP_057739229.1) or (WP_057738281.1 and WP_057738283.1 and WP_057738384.1)

39. Glycine betaine transport via proton symport, reversible
   Glycine betaine [extracellular space] + H+ [extracellular space] ⇌ Glycine betaine [cytosol] + H+ [cytosol]

40. Sn-Glycerol 3-phosphate transport via ABC system, EC 3.6.3.20
   ATP [cytosol] + H2O [cytosol] + Glycerol 3-phosphate [extracellular space] → ADP [cytosol] + Glycerol 3-phosphate [cytosol] + H+ [cytosol] + Phosphate [cytosol]
   Genes: WP_057737685.1 and WP_057737687.1 and WP_057737689.1

41. Glycerol transport via uniport (facilitated diffusion)
   Glycerol [extracellular space] → Glycerol [cytosol]
   Genes: WP_057739172.1

42. Hexadecanoate transport via proton symport
   H+ [periplasm] + Hexadecanoate (n-C16:0) [periplasm] → H+ [cytosol] + Hexadecanoate (n-C16:0) [cytosol]
   Genes: WP_057739392.1

43. L-histidine transport via ABC system, EC 3.6.3.21
   ATP [cytosol] + H2O [cytosol] + L-Histidine [extracellular space] → ADP [cytosol] + H+ [cytosol] + L-Histidine [cytosol] + Phosphate [cytosol]

44. Hydroquinone transport inout via proton symport
   H+ [extracellular space] + Hydroquinone [extracellular space] ⇌ H+ [cytosol] + Hydroquinone [cytosol]

45. L isoleucine reversible transport via proton symport
   H+ [extracellular space] + L-Isoleucine [extracellular space] ⇌ H+ [cytosol] + L-Isoleucine [cytosol]
   Genes: WP_057736700.1

46. Inosine transport in via proton symport
   H+ [extracellular space] + Inosine [extracellular space] → H+ [cytosol] + Inosine [cytosol]

47. L leucine reversible transport via proton symport
   H+ [extracellular space] + L-Leucine [extracellular space] ⇌ H+ [cytosol] + L-Leucine [cytosol]
   Genes: WP_057736700.1

48. Laminoribiose transport via ABC-transporter
   ATP [cytosol] + H2O [cytosol] + Laminaribiose [extracellular space] → ADP [cytosol] + H+ [cytosol] + Phosphate [cytosol] + Laminaribiose [cytosol]

49. L malate reversible transport via proton symport
   H+ [extracellular space] + L-Malate [extracellular space] ⇌ H+ [cytosol] + L-Malate [cytosol]
   Genes: WP_057736960.1 or WP_057738460.1

50. Maltose transport via ABC system, EC 3.6.3.19
   ATP [cytosol] + H2O [cytosol] + Maltose [extracellular space] → ADP [cytosol] + H+ [cytosol] + Maltose [cytosol] + Phosphate [cytosol]

51. MALTHPabc
   ATP [cytosol] + H2O [cytosol] + Maltoheptaose [extracellular space] → ADP [cytosol] + H+ [cytosol] + Maltoheptaose [cytosol] + Phosphate [cytosol]

52. D-mannose transport via PEP:Pyr PTS
   Phosphoenolpyruvate [cytosol] + D-Mannose [extracellular space] → D-Mannose 6-phosphate [cytosol] + Pyruvate [cytosol]
   Genes: WP_057737806.1 or (WP_057736766.1 and WP_057736768.1 and WP_057737806.1)

53. L-methionine transport via ABC system
   ATP [cytosol] + H2O [cytosol] + L-Methionine [extracellular space] → ADP [cytosol] + H+ [cytosol] + L-Methionine [cytosol] + Phosphate [cytosol]
   Genes: WP_057737883.1 and WP_057737885.1 and WP_057737889.1

54. Magnesium transport via ABC system, EC 3.6.3.2
   ATP [cytosol] + H2O [cytosol] + Magnesium [extracellular space] → ADP [cytosol] + H+ [cytosol] + Magnesium [cytosol] + Phosphate [cytosol]
   Genes: WP_057739628.1

55. Magnesium transport in/out via permease (no H+)
   Magnesium [extracellular space] → Magnesium [cytosol]
   Genes: WP_057736814.1

56. Manganese transport in via proton symport
   H+ [extracellular space] + Mn2+ [extracellular space] → H+ [cytosol] + Mn2+ [cytosol]
   Genes: WP_057737113.1

57. Sodium proton antiporter (H:NA is 2)
   Sodium [cytosol] + 2 H+ [extracellular space] → 2 H+ [cytosol] + Sodium [extracellular space]
   Genes: WP_057737270.1

58. Octadecanoate transport via proton symport
   H+ [periplasm] + Octadecanoate (n-C18:0) [periplasm] → H+ [cytosol] + Octadecanoate (n-C18:0) [cytosol]

59. Oxalate transport in via proton symport
   H+ [extracellular space] + Oxalate [extracellular space] → H+ [cytosol] + Oxalate [cytosol]

60. L phenylalanine reversible transport via proton symport
   H+ [extracellular space] + L-Phenylalanine [extracellular space] ⇌ H+ [cytosol] + L-Phenylalanine [cytosol]

61. Phosphate transport via ABC system, EC 3.6.3.27
   ATP [cytosol] + H2O [cytosol] + Phosphate [extracellular space] → ADP [cytosol] + H+ [cytosol] + 2 Phosphate [cytosol]
   Genes: WP_057736863.1 or (WP_057736859.1 and WP_057736861.1 and WP_057736863.1 and WP_057739127.1)

62. L-proline transport via ABC system
   ATP [cytosol] + H2O [cytosol] + L-Proline [extracellular space] → ADP [cytosol] + H+ [cytosol] + Phosphate [cytosol] + L-Proline [cytosol]
   Genes: WP_057739228.1 and WP_057739229.1

63. QUINtex
   Quinate [extracellular space] ⇌ Quinate [periplasm]

64. Raffinose transport in via proton symport
   H+ [extracellular space] + Raffinose [extracellular space] → H+ [cytosol] + Raffinose [cytosol]

65. D-ribose transport via ABC system, EC 3.6.3.17
   ATP [cytosol] + H2O [cytosol] + D-Ribose [extracellular space] → ADP [cytosol] + H+ [cytosol] + Phosphate [cytosol] + D-Ribose [cytosol]
   Genes: WP_057739507.1 and WP_057739511.1

66. Riboflavin transport in via proton symport
   H+ [extracellular space] + Riboflavin [extracellular space] → H+ [cytosol] + Riboflavin [cytosol]
   Genes: WP_057739436.1

67. Salicin transport via PEP:Pyr PTS
   Phosphoenolpyruvate [cytosol] + Salicin [extracellular space] → Pyruvate [cytosol] + Salicin 6-phosphate [cytosol]
   Genes: WP_057736766.1 and WP_057736768.1 and WP_057739239.1

68. L serine reversible transport via proton symport
   H+ [extracellular space] + L-Serine [extracellular space] ⇌ H+ [cytosol] + L-Serine [cytosol]
   Genes: WP_057737371.1 or WP_057738128.1

69. Spermidine transport via ABC system, EC 3.6.3.31
   ATP [cytosol] + H2O [cytosol] + Spermidine [extracellular space] → ADP [cytosol] + H+ [cytosol] + Phosphate [cytosol] + Spermidine [cytosol]

70. Sulfur diffusion
   Sulfur [extracellular space] ⇌ Sulfur [cytosol]
   Genes: none (spontaneous)

71. Sucrose transport via PEP:Pyr PTS
   Phosphoenolpyruvate [cytosol] + Sucrose [extracellular space] → Pyruvate [cytosol] + Sucrose 6-phosphate [cytosol]
   Genes: WP_057736650.1 or (WP_057736766.1 and WP_057736768.1 and WP_057738785.1)

72. Sulfate transport via ABC system, EC 3.6.3.25
   ATP [cytosol] + H2O [cytosol] + Sulfate [extracellular space] → ADP [cytosol] + H+ [cytosol] + Phosphate [cytosol] + Sulfate [cytosol]
   Genes: WP_057737199.1

73. Taurine transport via ABC system, EC 3.6.3.36
   ATP [cytosol] + H2O [cytosol] + Taurine [extracellular space] → ADP [cytosol] + H+ [cytosol] + Phosphate [cytosol] + Taurine [cytosol]
   Genes: WP_057739656.1 and WP_057739658.1 and WP_057739659.1

74. Trehalose transport via PEP:Pyr PTS, EC 2.7.1.69
   Phosphoenolpyruvate [cytosol] + Trehalose [extracellular space] → Pyruvate [cytosol] + Alpha,alpha'-Trehalose 6-phosphate [cytosol]
   Genes: WP_083477872.1 or (WP_057736766.1 and WP_057736768.1 and WP_083477872.1)

75. L tryptophan reversible transport via proton symport
   H+ [extracellular space] + L-Tryptophan [extracellular space] ⇌ H+ [cytosol] + L-Tryptophan [cytosol]

76. Tetradecanoate transport via proton symport
   H+ [periplasm] + Tetradecanoate (n-C14:0) [periplasm] → H+ [cytosol] + Tetradecanoate (n-C14:0) [cytosol]

77. Uracil transport in via proton symport
   H+ [extracellular space] + Uracil [extracellular space] → H+ [cytosol] + Uracil [cytosol]
   Genes: WP_057737136.1

78. Urate permease
   H+ [extracellular space] + Urate [extracellular space] ⇌ H+ [cytosol] + Urate [cytosol]
   Genes: WP_057737146.1

79. L valine reversible transport via proton symport
   H+ [extracellular space] + L-Valine [extracellular space] ⇌ H+ [cytosol] + L-Valine [cytosol]
   Genes: WP_057736700.1

80. Xanthine transport in via proton symport
   H+ [extracellular space] + Xanthine [extracellular space] → H+ [cytosol] + Xanthine [cytosol]
   Genes: WP_057737146.1 or WP_057739361.1

81. Citrate transport in via Zn complex
   Citrate [extracellular space] + H+ [extracellular space] + Zinc [extracellular space] → Citrate [cytosol] + H+ [cytosol] + Zinc [cytosol]

82. Zinc transport out via antiport
   Zinc [cytosol] + H+ [extracellular space] + Potassium [extracellular space] → H+ [cytosol] + Potassium [cytosol] + Zinc [extracellular space]
   Genes: WP_057739114.1